Organism: Lactuca sativa
Source: MapMan bin assignment (PLAZA 5.0)

Genes assigned to this bin (5):
Lsat_1_v5_gn_5_120740, Lsat_1_v5_gn_6_63581, Lsat_1_v5_gn_7_100040, Lsat_1_v5_gn_7_28540, Lsat_1_v5_gn_9_101981

MapMan bin: Phytohormone action > abscisic acid > biosynthesis > neoxanthin cleavage protein
Identifier: 11.1.1.4
Parent bin: Phytohormone action > abscisic acid > biosynthesis
